Myo-inositol degradation into D-glucuronate in Gossypium darwinii

Class: Polyol metabolism. Proteins placed by automatic annotation (unreviewed entries).

Sub-pathway: D-glucuronate from myo-inositol
Step 1 of 1: inositol oxygenase (EC 1.13.99.1). Genes: ES288_D12G186500v1 (A0A5D2A9T4), ES288_D12G248000v1 (A0A5D2AC36), ES288_D10G071900v1 (A0A5D2AWD6), ES288_D06G085600v1 (A0A5D2C8C4), ES288_D05G143900v1 (A0A5D2CHX4), ES288_D03G214700v1 (A0A5D2DBA3), ES288_A12G237600v1 (A0A5D2ECS0), ES288_A10G072900v1 (A0A5D2EWQ5), ES288_A06G085400v1 (A0A5D2G483), ES288_A05G141100v1 (A0A5D2GF96), ES288_A03G006100v1 (A0A5D2GYM5)
  myo-inositol + O2 = D-glucuronate + H2O + H(+) [RHEA:23696]
